Protein lipoylation via exogenous pathway in Exiguobacterium artemiae 255-15

Class: Protein modification. Proteins placed by automatic annotation (unreviewed entries).

Sub-pathway: protein N(6)-(lipoyl)lysine from lipoate
Step 1 of 2: lipoate--protein ligase (EC 6.3.1.20). Genes: Exig_0718 (B1YKL6)
  L-lysyl-[lipoyl-carrier protein] + (R)-lipoate + ATP = N(6)-[(R)-lipoyl]-L-lysyl-[lipoyl-carrier protein] + AMP + diphosphate + H(+) [RHEA:49288]
